Organism: Zea mays Ki11
Source: MaizeGDB_E2P2_Ki11 E2P2 pathway table (computationally predicted pathway/genome database)

Reaction steps:
1. S-adenosyl-L-methionine + an L-histidine-[translation elongation factor 2] => a 2-[(3S)-3-amino-3-carboxypropyl]-L-histidine-[translation elongation factor 2] + S-methyl-5'-thioadenosine + H+ (EC 2.5.1.108)
   enzyme: 2-(3-amino-3-carboxypropyl)histidine synthase, encoded by Zm00030ab063920, Zm00030ab260610, Zm00030ab275480, Zm00030ab391540
2. 3 S-adenosyl-L-methionine + a 2-[(3S)-3-amino-3-carboxypropyl]-L-histidine-[translation elongation factor 2] => a diphthine-[translation elongation factor 2] + 3 S-adenosyl-L-homocysteine + 3 H+ (EC 2.1.1.98)
   no enzyme is linked to this step in the database
3. a diphthine-[translation elongation factor 2] + ammonium + ATP => H+ + a diphthamide-[translation elongation factor 2] + AMP + diphosphate (EC 6.3.1.14)
   enzyme: diphthine--ammonia ligase, encoded by Zm00030ab260300

Genes (5): Zm00030ab063920, Zm00030ab260610, Zm00030ab275480, Zm00030ab391540, Zm00030ab260300

This is the pathway diphthamide biosynthesis I (archaea)

Identifier: PWY-6482
Pathway class: Modification of Amino Acid Within Proteins
Evidence in the reference record: computational

Summary (from the reference record of this pathway):
Summary from MetaCyc:

Diphthamide is a unique posttranslationally modified histidine residue found only in translation elongation factor 2 (eEF-2). This factor is found in archaebacteria and in all eukaryotes, but not in eubacteria, and is conserved from archaebacteria to humans. The role of diphthamide is still not understood. Mutants defective in its biosynthesis are viable in yeast, but mutant mice are retarded in growth and development, and almost always die before birth [PMID 16648478, 18765564]. A potential role of diphthamide may be to protect ribosomes fom ribosome-inactivating proteins (such as ricin), which are widely distributed in nature [PMID 18460012].

The conversion of L-histidine to Diphthamide is a complex process. It starts by the transfer of a 3-amino-3-carboxypropyl moiety from S-adenosyl-L-methionine. Four different genes of Saccharomyces cerevisiae have been shown to be required for this step. Three of these genes, G-11954, G-11955 and G-11956, are believed to form a 2-(3-amino-3-carboxypropyl)histidine synthase complex [PMID 8406038, 15485916]. The fourth gene, G3O-31725, is similar to DnaJ-type chaperones, and is assumed to be responsible for the proper folding of one or more of the other DPH proteins [PMID 15485916].

The next step, catalyzed by the G-11958-encoded diphthine synthase, is the transfer of three methyl groups, donated by three molecules of S-adenosyl-L-methionine, to form a diphtine residue [PMID 1508200]. The last step is the amidation of diphtine to diphthamide, catalyzed by the G-15503-encoded diphthine—ammonia ligase [PMID 23169644].

Diphthamide serves as the target for two important bacterial toxins - the diphtheria toxin (DT) and the Pseudomonas endotoxin A. Both toxins catalyze the transfer of ADP-D-ribose from NAD+ to a diphthamide-[translation elongation factor 2] on eEF-2, inactivating it and halting cellular protein synthesis, causing cell death [PMID 15485916]. By targeting this unique modified amino acid which does not exist in bacteria, these pathogens are able to shut down the eukaryotic protein synthesis machinery without jeopardizing their own system.
